# PIN2
Organism: Oryza sativa Japonica Group
Protein name: Auxin efflux carrier component 2

Ligands in cell-cell communication lists:
- Os06g0548100: listed by PlantPhoneDB; from orthologs
- Os06g0548200: listed by PlantPhoneDB; from orthologs
- Os06g0548800: listed by PlantPhoneDB; from orthologs
- Os06g0549600: listed by PlantPhoneDB; from orthologs
- Os06g0549633: listed by PlantPhoneDB; from orthologs
- Os06g0549900: listed by PlantPhoneDB; from orthologs
- Q5Z952: listed by PlantPhoneDB; from orthologs
- Q5Z964: listed by PlantPhoneDB; from orthologs